(R)-pantothenate biosynthesis in Corynebacterium pilosum

Class: Cofactor biosynthesis. Proteins placed by automatic annotation (unreviewed entries).

Sub-pathway: (R)-pantoate from 3-methyl-2-oxobutanoate
Step 1 of 2: 3-methyl-2-oxobutanoate hydroxymethyltransferase (EC 2.1.2.11). Genes: panB (NCTC11862_00899, A0A376CLY0)
  (6R)-5,10-methylene-5,6,7,8-tetrahydrofolate + 3-methyl-2-oxobutanoate + H2O = 2-dehydropantoate + (6S)-5,6,7,8-tetrahydrofolate [RHEA:11824]
Step 2 of 2: 2-dehydropantoate 2-reductase (EC 1.1.1.169). Genes: NCTC11862_01933 (A0A376CPA2)
  (R)-pantoate + NADP(+) = 2-dehydropantoate + NADPH + H(+) [RHEA:16233]

Sub-pathway: (R)-pantothenate from (R)-pantoate and beta-alanine
Step 1 of 1: pantoate--beta-alanine ligase (AMP-forming) (EC 6.3.2.1). Genes: panC_1 (NCTC11862_00626, A0A376CK51), panC_2 (NCTC11862_00898, A0A376CN76)
  (R)-pantoate + beta-alanine + ATP = (R)-pantothenate + AMP + diphosphate + H(+) [RHEA:10912]
